A KEGG organism pathway
Organism: Dasypus novemcinctus (nine-banded armadillo) (Eukaryotes > Animals > Mammals > other Eutheria)
The steps and any description are KEGG's general ones. This genome's genes are matched to them by orthology.

[Interactions and regulation (reference wiring, genes placed by orthology)]
- Retinoate/9-cis-Retinoic acid has lost its interaction with the complex of RARB + RXRA/RXRB/RXRG.
- The complex of RASSF1 + RASSF5 has lost its interaction with STK4.
- 101423556 [CDKN2A] has lost its interaction with the complex of CDK4/CDK6 + CCND1.
- The complex of CDK4/CDK6 + CCND1 phosphorylates RB1.
- KRAS activates RASSF1, PIK3CB group (PIK3CB, PIK3CD, PIK3CA, PIK3R3, PIK3R2, PIK3R1) and BRAF/RAF1/ARAF.
- RASSF1 binds RASSF5.
- RASSF1 has lost its interaction with CCND1.
- PIK3CB group activates Phosphatidylinositol-3,4,5-trisphosphate.
- Phosphatidylinositol-3,4,5-trisphosphate activates AKT2/AKT3/AKT1 and PDPK1.
- PDPK1 activates AKT2/AKT3/AKT1 by phosphorylation.
- AKT2/AKT3/AKT1 inhibits BAD, CASP9 and FOXO3 by phosphorylation.
- BRAF/RAF1/ARAF activates MAP2K1/MAP2K2 by phosphorylation.
- MAP2K1/MAP2K2 activates MAPK1/MAPK3 by phosphorylation.
- MAPK1/MAPK3 induces expression of CCND1.
- E2F2/E2F3 dissociates from RB1.
- EGF activates EGFR and ERBB2.
- ERBB2 activates GRB2 and PIK3CB/PIK3CD/PIK3CA.
- ERBB2 activates PLCG1/PLCG2 by phosphorylation.
- GRB2 activates SOS2.
- SOS2 activates HRAS group (HRAS, KRAS, NRAS, 101414240 [NRAS]).
- HRAS group activates BRAF/RAF1/ARAF.
- PLCG1/PLCG2 activates Calcium cation and Diacylglycerol.
- Diacylglycerol activates PRKCA/PRKCB/PRKCG.
- PRKCA/PRKCB/PRKCG activates BRAF/RAF1/ARAF.
- Calcium cation activates PRKCA/PRKCB/PRKCG.
- PIK3CB/PIK3CD/PIK3CA activates Phosphatidylinositol-3,4,5-trisphosphate.
- EGFR activates GRB2 and PIK3CB/PIK3CD/PIK3CA.
- EGFR activates PLCG1/PLCG2 by phosphorylation.
- TGFA activates EGFR and ERBB2.
- HGF activates MET.
- MET activates GRB2 and PIK3CB/PIK3CD/PIK3CA.
- TP53 has lost its interaction with CDKN1A, GADD45A/GADD45G/GADD45B, BAX, BAK1, DDB2 and POLK.
- EML4/ALK activates PIK3CB/PIK3CD/PIK3CA and JAK3.
- EML4/ALK indirectly activates HRAS group.
- JAK3 activates STAT3/STAT5A/STAT5B by phosphorylation.
- KIF5C group (KIF5C, KIF5A, KIF5B, RET) is linked to HRAS group (relation type not given).

[Genes]
- PIK3CB (101426945): phosphatidylinositol 4,5-bisphosphate 3-kinase catalytic subunit beta isoform [K00922; EC 2.7.1.153]
- PIK3CD (101443761): phosphatidylinositol 4,5-bisphosphate 3-kinase catalytic subunit delta isoform isoform X1 [K00922; EC 2.7.1.153]
- PIK3CA (101444276): phosphatidylinositol 4,5-bisphosphate 3-kinase catalytic subunit alpha isoform [K00922; EC 2.7.1.153]
- PLCG1 (101411498): 1-phosphatidylinositol 4,5-bisphosphate phosphodiesterase gamma-1 [K01116; EC 3.1.4.11]
- FHIT (101426165): bis(5'-adenosyl)-triphosphatase isoform X1 [K01522; EC 3.6.1.29]
- CDK4 (101416305): cyclin-dependent kinase 4 [K02089; EC 2.7.11.22]
- CDK6 (101429916): cyclin-dependent kinase 6 [K02091; EC 2.7.11.22]
- BAD (101414407): bcl2-associated agonist of cell death [K02158]
- BAX (101432154): apoptosis regulator BAX [K02159]
- PIK3R3 (101423744): phosphatidylinositol 3-kinase regulatory subunit gamma [K02649]
- PIK3R2 (101433347): phosphatidylinositol 3-kinase regulatory subunit beta [K02649]
- PIK3R1 (101435351): phosphatidylinositol 3-kinase regulatory subunit alpha isoform X1 [K02649]
- PRKCA (101447838): protein kinase C alpha type isoform X1 [K02677; EC 2.7.11.13]
- HRAS (101419480): GTPase HRas isoform X1 [K02833]
- SOS2 (101433544): son of sevenless homolog 2 [K03099]
- POLK (101423502): DNA polymerase kappa isoform X1 [K03511; EC 2.7.7.7]
- EGF (101418748): pro-epidermal growth factor isoform X1 [K04357]
- EGFR (105746538): epidermal growth factor receptor [K04361; EC 2.7.10.1]
- GRB2 (101422156): growth factor receptor-bound protein 2 [K04364]
- BRAF (101411989): LOW QUALITY PROTEIN: serine/threonine-protein kinase B-raf [K04365; EC 2.7.11.1]
- RAF1 (101421211): RAF proto-oncogene serine/threonine-protein kinase isoform X1 [K04366; EC 2.7.11.1]
- MAP2K1 (101435268): dual specificity mitogen-activated protein kinase kinase 1 isoform X1 [K04368; EC 2.7.12.2]
- MAP2K2 (101420546): mitogen-activated protein kinase kinase 2 [K04369; EC 2.7.12.2]
- MAPK1 (101430570): mitogen-activated protein kinase 1 [K04371; EC 2.7.11.24]
- MAPK3 (101435742): mitogen-activated protein kinase 3 [K04371; EC 2.7.11.24]
- CASP9 (101432519): caspase-9 [K04399; EC 3.4.22.62]
- GADD45A (101418819): growth arrest and DNA damage-inducible protein GADD45 alpha [K04402]
- GADD45G (101439228): growth arrest and DNA damage-inducible protein GADD45 gamma [K04402]
- GADD45B (101447415): growth arrest and DNA damage-inducible protein GADD45 beta [K04402]
- STK4 (101416934): serine/threonine-protein kinase 4 [K04411]
- TP53 (101416069): cellular tumor antigen p53 [K04451]
- AKT2 (101419022): RAC-beta serine/threonine-protein kinase isoform X1 [K04456; EC 2.7.11.1]
- AKT3 (101428799): RAC-gamma serine/threonine-protein kinase isoform X1 [K04456; EC 2.7.11.1]
- AKT1 (101445813): RAC-alpha serine/threonine-protein kinase [K04456; EC 2.7.11.1]
- CCND1 (101420648): G1/S-specific cyclin-D1 [K04503]
- STAT3 (101444225): signal transducer and activator of transcription 3 isoform X1 [K04692]
- ERBB2 (101425577): receptor tyrosine-protein kinase erbB-2 [K05083; EC 2.7.10.1]
- MET (101437323): hepatocyte growth factor receptor precursor [K05099; EC 2.7.10.1]
- ALK (101436525): ALK tyrosine kinase receptor [K05119; EC 2.7.10.1]
- RET (101426197): proto-oncogene tyrosine-protein kinase receptor Ret isoform X2 [K05126; EC 2.7.10.1]
- HGF (101445147): hepatocyte growth factor isoform X1 [K05460]
- PLCG2 (101428386): LOW QUALITY PROTEIN: 1-phosphatidylinositol 4,5-bisphosphate phosphodiesterase gamma-2 [K05859; EC 3.1.4.11]
- PDPK1 (101432391): 3-phosphoinositide-dependent protein kinase 1 isoform X1 [K06276; EC 2.7.11.1]
- RB1 (101441708): LOW QUALITY PROTEIN: retinoblastoma-associated protein [K06618]
- E2F3 (101421795): transcription factor E2F3 [K06620]
- 101423556: cyclin-dependent kinase inhibitor 2A [K06621]
- CDKN1A (101423941): cyclin-dependent kinase inhibitor 1 [K06625]
- KRAS (101412233): GTPase KRas isoform X4 [K07827]
- 101414240: LOW QUALITY PROTEIN: GTPase NRas-like [K07828]
- NRAS (101430817): GTPase NRas [K07828]
- RASSF5 (101414459): ras association domain-containing protein 5 [K08015]
- RXRA (101411907): retinoic acid receptor RXR-alpha isoform X2 [K08524]
- RXRB (101414688): LOW QUALITY PROTEIN: retinoic acid receptor RXR-beta [K08525]
- RXRG (101428198): retinoic acid receptor RXR-gamma isoform X1 [K08526]
- RARB (101420553): retinoic acid receptor beta [K08528]
- TGFA (101418598): protransforming growth factor alpha isoform X1 [K08774]
- ARAF (101419167): serine/threonine-protein kinase A-Raf [K08845; EC 2.7.11.1]
- E2F2 (101414715): transcription factor E2F2 isoform X1 [K09389]
- FOXO3 (101419568): forkhead box protein O3 [K09408]
- RASSF1 (101418835): Ras association domain-containing protein 1 [K09850]
- DDB2 (101412187): LOW QUALITY PROTEIN: DNA damage-binding protein 2 [K10140]
- KIF5C (101426868): kinesin heavy chain [K10396; EC 5.6.1.3]
- KIF5A (101434771): kinesin heavy chain [K10396; EC 5.6.1.3]
- KIF5B (101435822): kinesin-1 heavy chain [K10396; EC 5.6.1.3]
- JAK3 (101430345): Janus kinase 3 [K11218; EC 2.7.10.2]
- STAT5A (101443775): signal transducer and activator of transcription 5A isoform X2 [K11223]
- STAT5B (101419007): signal transducer and activator of transcription 5B [K11224]
- BAK1 (101426878): bcl-2 homologous antagonist/killer [K14021]
- EML4 (101418354): echinoderm microtubule-associated protein-like 4 [K15420]
- PRKCB (101421680): protein kinase C beta type isoform X1 [K19662; EC 2.7.11.13]
- PRKCG (101447351): protein kinase C gamma type isoform X1 [K19663; EC 2.7.11.13]

The pathway described above: Non-small cell lung cancer - Dasypus novemcinctus (nine-banded armadillo)
KEGG pathway dnm05223
Class: Human Diseases > Cancer: specific types
